A KEGG organism pathway
Organism: Stutzerimonas stutzeri CCUG 29243 (Prokaryotes > Bacteria > other Gammaproteobacteria > Stutzerimonas)
Projected from a reference pathway through KEGG orthologs, so not all of it need apply to this organism.

## Genes
* secY (A458_17990): preprotein translocase subunit SecY [K03076]
* A458_18155: preprotein translocase subunit SecE [K03073]
* secG (A458_04120): preprotein translocase subunit SecG [K03075]
* secD (A458_05400): preprotein translocase subunit SecD [K03072]
* secF (A458_05405): preprotein translocase subunit SecF [K03074]
* yajC (A458_05395): preprotein translocase subunit YajC [K03210]
* A458_21785: membrane protein insertase [K03217]
* secA (A458_04835): preprotein translocase subunit SecA [K03070; EC 7.4.2.8]
* A458_00885: preprotein translocase subunit SecB [K03071]
* A458_15800: signal recognition particle protein [K03106; EC 3.6.5.4]
* A458_01360: signal recognition particle receptor FtsY [K03110]
* A458_03730: sec-independent protein translocase protein TatA [K03116]
* A458_19745: translocation protein TatA [K03116]
* A458_19750: translocation protein TatB [K03117]
* A458_19755: sec-independent protein translocase TatC [K03118]
* A458_05780: signal peptidase I [K03100; EC 3.4.21.89]
* A458_06620: lipoprotein signal peptidase [K03101; EC 3.4.23.36]
* A458_08085: lipoprotein signal peptidase [K03101; EC 3.4.23.36]
* lspA (A458_16935): lipoprotein signal peptidase [K03101; EC 3.4.23.36]

This pathway is Protein export - Stutzerimonas stutzeri CCUG 29243.
KEGG pathway psc03060
Class: Genetic Information Processing > Folding, sorting and degradation

The protein export is the active transport of proteins from the cytoplasm to the exterior of the cell, or to the periplasmic compartment in Gram-negative bacteria. The sec dependent pathway is the general protein export system that transports newly synthesized proteins into or across the cell membrane. The translocation channel is formed from a conserved trimeric membrane protein complex, called the Sec61/SecY complex. The twin-arginine translocation (Tat) pathway is another protein transport system that transports folded proteins in bacteria, archaea, and chloroplasts. Many Tat systems comprise three functionally different membrane proteins, TatA, TatB, and TatC, but TatA and TatE seem to have overlapping functions, with TatA having by far the more important role.
